Pyruvate fermentation to lactate in Clostridium amylolyticum

Class: Fermentation. Proteins placed by automatic annotation (unreviewed entries).

Sub-pathway: (S)-lactate from pyruvate
Step 1 of 1: L-lactate dehydrogenase (EC 1.1.1.27). Genes: ldh (SAMN05444401_3508, A0A1M6KVP9)
  (S)-lactate + NAD(+) = pyruvate + NADH + H(+) [RHEA:23444]
